Organism: Williamsia sterculiae. Proteins placed by automatic annotation (unreviewed entries).

Sub-pathway: sn-glycerol 3-phosphate from glycerol
Step 1 of 1: glycerol kinase (EC 2.7.1.30). Genes: glpK (SAMN05445060_1007, A0A1N7DXZ9)
  glycerol + ATP = sn-glycerol 3-phosphate + ADP + H(+) [RHEA:21644]

Pathway: glycerol degradation via glycerol kinase pathway (polyol metabolism) in Williamsia sterculiae.
